Pathway: Lysine biosynthesis - Actinidia eriantha (wild kiwifruit)
KEGG pathway aew00300
Organism: Actinidia eriantha (wild kiwifruit) (Eukaryotes > Plants > Eudicots > Actinidiaceae)
Genes are placed on KEGG's reference pathway by orthology. The organism may not use every step.
Class: Metabolism > Amino acid metabolism

Lysine biosynthesis, DAP aminotransferase pathway, aspartate => lysine (module M00527, complete in this genome)
(1) L-Aspartate => 4-Phospho-L-aspartate. ATP + L-Aspartate <=> ADP + 4-Phospho-L-aspartate (R00480, EC 2.7.2.4). Catalysed by aspartate kinase: 130775203, 130792195, 130755304; bifunctional aspartokinase / homoserine dehydrogenase 1: 130780862, 130785372.
(2) 4-Phospho-L-aspartate => L-Aspartate 4-semialdehyde. L-Aspartate 4-semialdehyde + Orthophosphate + NADP+ <=> 4-Phospho-L-aspartate + NADPH + H+ (R02291, EC 1.2.1.11). Catalysed by aspartate-semialdehyde dehydrogenase: 130765677.
(3) L-Aspartate 4-semialdehyde => (2S,4S)-4-Hydroxy-2,3,4,5-tetrahydrodipicolinate. L-Aspartate 4-semialdehyde + Pyruvate <=> (2S,4S)-4-Hydroxy-2,3,4,5-tetrahydrodipicolinate + H2O (R10147, EC 4.3.3.7). Catalysed by 4-hydroxy-tetrahydrodipicolinate synthase: 130774481, 130792689, DHDPS2 (130781612).
(4) (2S,4S)-4-Hydroxy-2,3,4,5-tetrahydrodipicolinate => 2,3,4,5-Tetrahydrodipicolinate. 2,3,4,5-Tetrahydrodipicolinate + NAD+ + H2O <=> (2S,4S)-4-Hydroxy-2,3,4,5-tetrahydrodipicolinate + NADH + H+ (R04198, EC 1.17.1.8). Catalysed by 4-hydroxy-tetrahydrodipicolinate reductase: 130765625, 130796366, 130796555. Alternatively: 2,3,4,5-Tetrahydrodipicolinate + NADP+ + H2O <=> (2S,4S)-4-Hydroxy-2,3,4,5-tetrahydrodipicolinate + NADPH + H+ (R04199, EC 1.17.1.8). Catalysed by 4-hydroxy-tetrahydrodipicolinate reductase: 130765625, 130796366, 130796555.
(5) 2,3,4,5-Tetrahydrodipicolinate <=> LL-2,6-Diaminoheptanedioate. LL-2,6-Diaminoheptanedioate + 2-Oxoglutarate <=> 2,3,4,5-Tetrahydrodipicolinate + L-Glutamate + H2O (R07613, EC 2.6.1.83). Catalysed by LL-diaminopimelate aminotransferase: AGD2 (130773477), 130787102, 130779745, 130755262.
(6) LL-2,6-Diaminoheptanedioate <=> meso-2,6-Diaminoheptanedioate (R02735, EC 5.1.1.7). Catalysed by diaminopimelate epimerase: 130794958, 130795006, 130759657.
(7) meso-2,6-Diaminoheptanedioate => L-Lysine. meso-2,6-Diaminoheptanedioate <=> L-Lysine + CO2 (R00451, EC 4.1.1.20). Catalysed by diaminopimelate decarboxylase: 130778517.

Further reactions
- L-Homoserine <=> L-Aspartate 4-semialdehyde. L-Homoserine + NAD+ <=> L-Aspartate 4-semialdehyde + NADH + H+ (R01773, EC 1.1.1.3). Catalysed by bifunctional aspartokinase / homoserine dehydrogenase 1: 130780862, 130785372.
- L-Homoserine <=> L-Aspartate 4-semialdehyde. L-Homoserine + NADP+ <=> L-Aspartate 4-semialdehyde + NADPH + H+ (R01775, EC 1.1.1.3). Catalysed by bifunctional aspartokinase / homoserine dehydrogenase 1: 130780862, 130785372.

Compounds on the reference map, across all species
Acetyl-CoA; 2-Oxoglutarate; L-Lysine; L-Aspartate; L-Homoserine; 2-Oxoadipate; L-Aspartate 4-semialdehyde; N6-(L-1,3-Dicarboxypropyl)-L-lysine; LL-2,6-Diaminoheptanedioate; meso-2,6-Diaminoheptanedioate; L-2-Aminoadipate; (R)-2-Hydroxybutane-1,2,4-tricarboxylate; 4-Phospho-L-aspartate; L-2-Amino-6-oxoheptanedioate; 2,3,4,5-Tetrahydrodipicolinate; (Z)-But-1-ene-1,2,4-tricarboxylate; L-2-Aminoadipate 6-semialdehyde; N6-Acetyl-LL-2,6-diaminoheptanedioate; N-Succinyl-LL-2,6-diaminoheptanedioate; N-Succinyl-2-L-amino-6-oxoheptanedioate; UDP-N-acetylmuramoyl-L-alanyl-gamma-D-glutamyl-meso-2,6-diaminopimelate; UDP-N-acetylmuramoyl-L-alanyl-D-glutamyl-6-carboxy-L-lysyl-D-alanyl-D-alanine; alpha-Aminoadipoyl-S-acyl enzyme; N-Acetyl-L-2-amino-6-oxopimelate; L-2-Aminoadipate adenylate; Homoisocitrate; L-Pyrrolysine; LysW-gamma-L-alpha-aminoadipate; LysW-gamma-L-alpha-aminoadipyl 6-phosphate; LysW-gamma-L-alpha-aminoadipate 6-semialdehyde; LysW-gamma-L-lysine; (2S,4S)-4-Hydroxy-2,3,4,5-tetrahydrodipicolinate; (2R,3R)-3-Methylornithine; (2R,3R)-3-Methylornithinyl-N6-lysine; (2R,3R)-3-Methylglutamyl-5-semialdehyde-N6-lysine

Modules complete in this genome
- Lysine biosynthesis, DAP aminotransferase pathway, aspartate => lysine (M00527)

Related pathways
- Glycolysis / Gluconeogenesis; Citrate cycle (TCA cycle); Alanine, aspartate and glutamate metabolism; Glycine, serine and threonine metabolism; Lysine degradation; Pyruvate metabolism; Tropane, piperidine and pyridine alkaloid biosynthesis
